L-valine biosynthesis in Ideonella livida

Class: Amino-acid biosynthesis. Proteins placed by automatic annotation (unreviewed entries).

Sub-pathway: L-valine from pyruvate
Step 1 of 4: acetolactate synthase (EC 2.2.1.6). Genes: G3A44_05980 (A0A7C9THS1), ilvN (G3A44_05975, A0A7C9THT6)
  2 pyruvate + H(+) = (2S)-2-acetolactate + CO2 [RHEA:25249]
Step 2 of 4: ketol-acid reductoisomerase (NADP(+)) (EC 1.1.1.86); ketol-acid reductoisomerase [NAD(P)(+)] (EC 1.1.1.383). Genes: ilvC (G3A44_05970, A0A7C9THN0)
  (2R)-2,3-dihydroxy-3-methylbutanoate + NADP(+) = (2S)-2-acetolactate + NADPH + H(+) [RHEA:22068]
  (2R,3R)-2,3-dihydroxy-3-methylpentanoate + NADP(+) = (S)-2-ethyl-2-hydroxy-3-oxobutanoate + NADPH + H(+) [RHEA:13493]
Step 3 of 4: dihydroxy-acid dehydratase (EC 4.2.1.9). Genes: ilvD (G3A44_13370, A0A7C9PHN0)
  (2R)-2,3-dihydroxy-3-methylbutanoate = 3-methyl-2-oxobutanoate + H2O [RHEA:24809]
  (2R,3R)-2,3-dihydroxy-3-methylpentanoate = (S)-3-methyl-2-oxopentanoate + H2O [RHEA:27694]
Step 4 of 4: branched-chain-amino-acid transaminase (EC 2.6.1.42). Genes: ilvE (G3A44_16145, A0A7C9TM57)
  L-leucine + 2-oxoglutarate = 4-methyl-2-oxopentanoate + L-glutamate [RHEA:18321]
  L-valine + 2-oxoglutarate = 3-methyl-2-oxobutanoate + L-glutamate [RHEA:24813]
  L-isoleucine + 2-oxoglutarate = (S)-3-methyl-2-oxopentanoate + L-glutamate [RHEA:24801]
